Organism: Mycetohabitans endofungorum. Proteins placed by automatic annotation (unreviewed entries).

Sub-pathway: lipid IV(A) from (3R)-3-hydroxytetradecanoyl-[acyl-carrier-protein] and UDP-N-acetyl-alpha-D-glucosamine
Step 1 of 6: acyl-[acyl-carrier-protein]--UDP-N-acetylglucosamine O-acyltransferase (EC 2.3.1.129). Genes: lpxA (B0O95_104176, A0A2P5KBX8)
  a (3R)-hydroxyacyl-[ACP] + UDP-N-acetyl-alpha-D-glucosamine = a UDP-3-O-[(3R)-3-hydroxyacyl]-N-acetyl-alpha-D-glucosamine + holo-[ACP] [RHEA:67812]
Step 2 of 6: UDP-3-O-acyl-N-acetylglucosamine deacetylase (EC 3.5.1.108). Genes: lpxC (B0O95_10820, A0A2P5K9H5)
  a UDP-3-O-[(3R)-3-hydroxyacyl]-N-acetyl-alpha-D-glucosamine + H2O = a UDP-3-O-[(3R)-3-hydroxyacyl]-alpha-D-glucosamine + acetate [RHEA:67816]
Step 4 of 6: UDP-2,3-diacylglucosamine diphosphatase (EC 3.6.1.54). Genes: lpxH (B0O95_105134, A0A2P5KB78)
  UDP-2-N,3-O-bis[(3R)-3-hydroxytetradecanoyl]-alpha-D-glucosamine + H2O = 2-N,3-O-bis[(3R)-3-hydroxytetradecanoyl]-alpha-D-glucosaminyl 1-phosphate + UMP + 2 H(+) [RHEA:25213]
Step 6 of 6: tetraacyldisaccharide 4'-kinase (EC 2.7.1.130). Genes: lpxK (B0O95_10118, A0A2P5KE04)
  a lipid A disaccharide + ATP = a lipid IVA + ADP + H(+) [RHEA:67840]

Pathway: lipid IV(A) biosynthesis (glycolipid biosynthesis) in Mycetohabitans endofungorum.
